Organism: Stutzerimonas stutzeri ATCC 17588 = LMG 11199. Proteins placed by automatic annotation (unreviewed entries).

Sub-pathway: dinitrogen from nitrate
Step 4 of 4: nitrous-oxide reductase (EC 1.7.2.4). Genes: nosZ (PSTAB_3522, F8H0X4)
  N2 + 2 Fe(III)-[cytochrome c] + H2O = nitrous oxide + 2 Fe(II)-[cytochrome c] + 2 H(+) [RHEA:43108]

Pathway: nitrate reduction (denitrification) (nitrogen metabolism) in Stutzerimonas stutzeri ATCC 17588 = LMG 11199.
